Organism: Paenibacillus oryzisoli. Proteins placed by automatic annotation (unreviewed entries).

Sub-pathway: AMP from IMP
Step 1 of 2: adenylosuccinate synthase (EC 6.3.4.4). Genes: purA (A8708_20770, A0A198A5V9), purA (A8708_07895, A0A198A6Q3)
  IMP + L-aspartate + GTP = N(6)-(1,2-dicarboxyethyl)-AMP + GDP + phosphate + 2 H(+) [RHEA:15753]
Step 2 of 2: adenylosuccinate lyase (EC 4.3.2.2). Genes: A8708_16195 (A0A197ZX55)
  N(6)-(1,2-dicarboxyethyl)-AMP = fumarate + AMP [RHEA:16853]
  (2S)-2-[5-amino-1-(5-phospho-beta-D-ribosyl)imidazole-4-carboxamido]succinate = 5-amino-1-(5-phospho-beta-D-ribosyl)imidazole-4-carboxamide + fumarate [RHEA:23920]

Pathway: AMP biosynthesis via de novo pathway (purine metabolism) in Paenibacillus oryzisoli.
